Organism: Weissella ceti. Proteins placed by automatic annotation (unreviewed entries).

Sub-pathway: (R,R)-butane-2,3-diol from pyruvate
Step 2 of 3: acetolactate decarboxylase (EC 4.1.1.5). Genes: WS74_1087 (A0A075U094)
  (2S)-2-acetolactate + H(+) = (R)-acetoin + CO2 [RHEA:21580]

Pathway: (R,R)-butane-2,3-diol biosynthesis (polyol metabolism) in Weissella ceti.
